# Cellular respiration > oxidative phosphorylation > NADH dehydrogenase complex > module Q (electron output)

Organism: Solanum tuberosum
Source: MapMan bin assignment (Mercator4 v7, UniTato)

Cellular respiration > oxidative phosphorylation > NADH dehydrogenase complex > module Q (electron output) > component *(NQO9/TYKY) (2):
- Soltu.DM.01G049400
- Soltu.DM.10G015730

Identifier: 2.4.1.2
Parent bin: Cellular respiration > oxidative phosphorylation > NADH dehydrogenase complex
Child terms with annotated genes: Cellular respiration > oxidative phosphorylation > NADH dehydrogenase complex > module Q (electron output) > component *(NQO9/TYKY) (2)
